Nuclear receptors meta-pathway
Pan troglodytes pathway, WikiPathways WP2882
This pathway was inferred from Homo sapiens pathway WP2882.gpml (WP2882_r126680) with a 92.0% conversion rate.
Classified as: transcription factor mediated signaling pathway; regulatory pathway

In the field of molecular biology, nuclear receptors are a class of proteins found within cells that are responsible for sensing steroid and thyroid hormones and certain other molecules. In response, these receptors work with other proteins to regulate the expression of specific genes, thereby controlling the development, homeostasis, and metabolism of the organism.

Nuclear receptors have the ability to directly bind to DNA and regulate the expression of adjacent genes, hence these receptors are classified as transcription factors. The regulation of gene expression by nuclear receptors generally only happens when a ligand is present. More specifically, ligand binding to a nuclear receptor results in a conformational change in the receptor, which, in turn, activates the receptor, resulting in up- or down-regulation of gene expression.

A unique property of nuclear receptors that differentiates them from other classes of receptors is their ability to directly interact with and control the expression of genomic DNA. As a consequence, nuclear receptors play key roles in both embryonic development and adult homeostasis. Nuclear receptors may be classified according to either mechanism or homology.
[From Wikipedia, the free encyclopedia]

Steps of the pathway (the order is not curated; it follows the arrows of the diagram):
1. CAR/PXR Ligand -> NR1I2
2. CAR/PXR Ligand -> NR1I3
3. LXR ligand -> NR1H3
4. NR1H3 -> Ligand [nucleus]
5. NR1H3 -| [fatty acid transport] [nucleus]
6. AhR Ligand -> AHR
7. PPAR alpha ligand -> PPARA
8. PPARA -> PPRE (PPARA:RXRA:Ligand:Co-activators complex)
9. PPARA -| SREBF1 [nucleus]
10. SRC:AIP:AHR:HSP90AA1:PTGES3 complex -> HSP90AA1
11. SRC:AIP:AHR:HSP90AA1:PTGES3 complex -> (AIP, SRC, PTGES3)
12. SRC:AIP:AHR:HSP90AA1:PTGES3 complex -> AHR:Ligand complex
13. DNAJC7:NR1I3:HSP90AA1 complex -> HSP90AA1
14. DNAJC7:NR1I3:HSP90AA1 complex -> DNAJC7
15. DNAJC7:NR1I3:HSP90AA1 complex -> NR1I3:Ligand complex
16. NR1I3:Ligand complex -> PBREM (RXRA:NR1I3:Ligand complex)
17. CDC37 -> SRC:CDC37 complex (dashed line)
18. SRC -> SRC
19. SRC -> EGFR (dashed line)
20. EGFR -> [EGFR pathway]
21. [EGFR pathway] -> TNF [nucleus]
22. TNF [nucleus] -| CYP1A1 [nucleus]
23. TNF [nucleus] -> CYP1B1 [nucleus]
24. AHR -> ARNT:AHR:Ligand complex
25. ARNT:AHR:Ligand complex -> XRE (ARNT:AHR:Ligand complex)
26. NR1H3:Ligand complex -> LXRE (NR1H3:Ligand:RXRA complex)
27. ARNT [nucleus] is linked to ARNT:AHR:Ligand complex
28. Co-activators [nucleus] binds PPRE (PPARA:RXRA:Ligand:Co-activators complex)
29. PDCD6 [nucleus] -| XRE (ARNT:AHR:Ligand complex)
30. NFE2L2 [nucleus] -> NFE2L2 [nucleus]
31. NFE2L2 [nucleus] -> NFE2L2
32. NR1H3 [nucleus] -> NR1H3 [nucleus]
33. NR1H3 [nucleus] -> NR1H3
34. ER ligand -> ESR1
35. ESR1 -> ESR1:Ligand complex
36. ESR1:Ligand complex -> 2xESR1:2xLigand complex
37. 2xESR1:2xLigand complex -> ERE (2xESR1:2xLigand complex)
38. NR1I2 [nucleus] -> NR1I2
39. NR1I2 -> HSP90AA1:NR1I2:DNAJC7 complex
40. HSP90AA1:NR1I2:DNAJC7 complex -> HSP90AA1
41. HSP90AA1:NR1I2:DNAJC7 complex -> DNAJC7
42. HSP90AA1:NR1I2:DNAJC7 complex -> NR1I2:Ligand complex
43. NR1I2:Ligand complex -> XRE (RXRA:NR1I2:Ligand complex)
44. NR1I3 [nucleus] -> NR1I3
45. NR1I3 -> NR1I3
46. PPARA [nucleus] -> PPARA [nucleus]
47. PPARA [nucleus] -> PPARA
48. RXRA [nucleus] -> RXRA [nucleus]
49. RXRA [nucleus] is linked to PPRE (PPARA:RXRA:Ligand:Co-activators complex)
50. RXRA [nucleus] is linked to PBREM (RXRA:NR1I3:Ligand complex)
51. RXRA [nucleus] is linked to XRE (RXRA:NR1I2:Ligand complex)
52. RXRA [nucleus] is linked to LXRE (NR1H3:Ligand:RXRA complex)
53. GR ligand -> NR3C1:HSP90AA1:p23 complex
54. NR3C1:HSP90AA1:p23 complex -> NR3C1:Ligand complex
55. NR3C1:HSP90AA1:p23 complex -> (HSP90AA1, p23)
56. NR3C1:Ligand complex -> 2xNR3C1:2xLigand complex
57. 2xNR3C1:2xLigand complex -> Ligand; Ligand; GRE (2xNR3C1 complex)
58. 2xNR3C1:2xLigand complex -| NFKB2 [nucleus]
59. 2xNR3C1:2xLigand complex -| JUN [nucleus]
60. 2xNR3C1:2xLigand complex -> nGRE (2xNR3C1:2xLigand complex)
61. VDR ligand -> VDR
62. VDR -> VDR:Ligand complex
63. VDR:Ligand complex -| FXR Target genes [nucleus]
64. VDR:Ligand complex -> VDRE (VDR:Ligand:RXRA complex) (with RXRA [nucleus])
65. NR0B2 [nucleus] -| (CYP8B1, CYP7A1)
66. NFE2L2:Ligand complex -> ARE (RXRA:Ligand:NFE2L2 complex)
67. FXR ligand -> NR1H4
68. NR1H4 -> NR1H4:Ligand complex
69. NR1H4:Ligand complex -> NR1H4:RXRA:Ligand complex (with RXRA [nucleus])
70. NR1H4:RXRA:Ligand complex -> FXRE (NR1H4:RXRA:Ligand complex)
71. NRF2 ligand -> KEAP1:NFE2L2 complex
72. KEAP1:NFE2L2 complex -> NFE2L2 [nucleus] + KEAP1
73. KEAP1:NFE2L2 complex -> degradation

Also drawn, without a connecting line: Coregulators (SRPX2, NCOA3, NRIP1, PSMC5, PPARGC1A, NCOA1, NCOA2); (KTN1, NAV3, AMIGO2, PMP2); (CYP2B6, CYP3A4, [Drug and steroid metabolism]); (TSC22D3, THBD, CCL20, ALOX5AP, [Inflammation]); (SPRY1, TNFAIP3, BIRC3, S100P, GADD45B, SNAI2, MFGE8, CDKN1C, BIRC2, [Growth and apoptosis]); (UGT1A3, UGT1A9, UGT1A4, UGT1A7, UGT1A6, UGT1A1, [Phase 2 metabolism]); (CYP1A1, CYP1B1, CYP1A2, [Drug and steroid metabolism]); (STAT3, [Cell proliferation and apoptosis]); (UGT1A9, UGT1A3, UGT1A4, UGT1A6, UGT1A1, [Phase 2 metabolism]); (SLC26A2, SLC19A2, MT1IP, STOM, SCNN1A, [Transport]); (CYP2B6, CYP2C9, CYP3A4, [Drug and steroid metabolism]); (PDK4, ACOX1, GPAM, PCK1, [Metabolism]); (UGT1A9, [Phase 2 metabolism]); (SERTAD2, FGFBP1, SERPINB9, CUL1, [Growth and apoptosis]); (SULT2A1, SULT1A1, CYP4A11, ALAS1, EHHADH, FOXO1); (ABCC3, ABCB1, ABCC2, [Multi-drug resistance]); (HSP90AA1, DNAJB1, HSPA1A (HSPA1B), SERPINA1, G6PD, HSP90AB1, SQSTM1, PGD, ME1, HMOX1); Coregulators (SP1, JUN); (CYP3A7, CYP2A6, CYP3A4, CYP2B6, GSTA2, CYP2C9, CYP3A5, CYP2C19, [Drug and steroid metabolism]); (CYP3A4, CYP2C9, CYP3A5, [Drug and steroid metabolism], CYP2A6, CYP2C19, GSTA2, CYP2B6); (CCL2, PTGS2, IL11, PDE4B, [Inflammation]); Co-activators; TATA box (NCOA1, EP300); (ABCC4, ABCB1, ABCC2, ABCC3, [Multi-drug resistance]); (B3GNT5, ANGPTL4, MGAM, ETNK2, [Metabolism]); (SLC7A11, GPX3, TXN, SOD3, TXNRD3, GSR, FTL, SRXN1, GPX2, TXNRD1, FTH1, PRDX6, PRDX1, GGT1, GCLC, [Antioxidant proteins], GCLM, BLVRB); Coregulators (NCOA1, NCOA2, SMC1A, SP1, NCOA6, PPARGC1A); Coregulators (SMARCA1, SRC, GCC1, KAT2B, EP300); (EPHA2, TGFB2, HBEGF, EPHA3, TGFA, PDGFB, TGFB1, HGF, EGR1, TGFBR2, FGF13, AGER, NRG1, [Growth factors and receptors]); (SLC2A11, SLC2A1, SLC2A6, SLC2A10, SLC2A9, ABCC3, ABCC5, SLC2A7, SLC2A13, SLC2A4, SLC2A2, ABCC4, SLC2A8, SLC2A12, SLC2A14, ABCC2, SLC2A5, SLC2A3, [Transport], SLC5A2, SLC5A1, SLC5A4, SLC5A10, SLC5A9, SLC5A6, SLC5A11, SLC5A12, SLC5A3, SLC5A7, SLC5A8, SLC5A5, SLC6A2, SLC6A1, SLC6A4, SLC6A11, SLC6A9, SLC6A6, SLC6A13, SLC6A14, SLC6A3, SLC6A7, SLC6A8, SLC6A5, SLC6A16, SLC6A15, SLC6A18, SLC6A20, SLC6A17, SLC6A19, SLC39A2, SLC39A1, SLC39A4, SLC39A10, SLC39A9, SLC39A6, SLC39A11, SLC39A12, SLC39A3, SLC39A7, SLC39A8, SLC39A5, SLC39A13, SLC39A14); (PPARD, MAFG, [Transcription factors], MAFF, NFE2L2); (ABCG5, ABCG8, [Multi-drug resistance]); (UGT1A3, GSTA2, UGT1A1, GSTA1, UGT2B7 (LOC471217), UGT1A9, GSTA3, MGST3, MGST2, GSTT2 (LOC107966203), GSTA4, UGT1A7, GSTA5, GSTT1, GSTP1, UGT1A4, UGT1A6, [Phase 2 proteins], GSTM5, GSTM1, GSTM2, GSTM3, GSTM4); ([Phase 2 metabolism], UGT1A1, UGT1A4, UGT1A6, UGT1A9, UGT1A3); (SLCO1B1, FOXO1, CYP4F12, SULT2A1); (CYP7A1, FASN, SCD); ([Cell proliferation and differentiation], CDKN1B, JUND, IGFBP1, JUN, IL2, HES1); (CYP7A1, SULT2A1); (IL17B, TGFB1, IL12A, IL12B, IFNG, IL1B, [Inflammation], SERPINB2, MGST1); (CAVIN2, SRGN, ADGRF4, GPR153, LRRC8A, DNAJC15, TNS4, ABHD2, SPINK13, PRRG4); (RGS2, FGD4, EDN2,
SEC14L1, POU5F1, EPB41L4B, CDC42EP3, CPEB4, PPP1R14C, AKAP13, TGFBR3, ANKRD1, DNER, [Signal transduction]); (ZIC2, BHLHE40, ARL5B, ACKR3, ENC1, PLK2, [Signal transduction]); EHHADH; (CYP2A6, CES1, PTGR1, CBR1, ALDH3A1, CYP4A11, CES5A, NQO1, ADH7, CES2, CES4A, CBR3, CES3, [Phase 1 proteins]); Unknown [nucleus]; PTPA [nucleus]; KLK15 [nucleus]; SCP2 [nucleus]; ACAA1 [nucleus]; DBI [nucleus]; FABP1 [nucleus]; SLC27A1 [nucleus]; CYP4A11 [nucleus]; APOA1 [nucleus]; CPT1A [nucleus]; APOA2 [nucleus]; CPT2 [nucleus]; APOC3 [nucleus]; ACADM [nucleus]; APOA5 [nucleus]; PLTP [nucleus]; CYP7A1 [nucleus]; CYP8B1 [nucleus]; CCND1 [nucleus]; CDK1 [nucleus]; CDK4 [nucleus]; MYC [nucleus]; CYP3A4 [nucleus]; FGF19 [nucleus]; SULT2A1 [nucleus]; UGT2B4 [nucleus]; IRS2 [nucleus]; FKBP5 [nucleus]; IP6K3 [nucleus]; PPARGC1A [nucleus]; ABCB4 [nucleus]; NR0B2 [nucleus]; ABCB11 [nucleus]; SLC27A5 [nucleus]; SLC10A1 [nucleus]; BAAT [nucleus]; SLCO2B1 [nucleus]

Gene products (312): SLC7A11, HSP90AA1, IL17B, SLC26A2, NR3C1, KEAP1, CCL2, SPRY1, PPARD, CYP2B6, SMARCA1, CAVIN2, CYP3A4, NCOA1, EPHA2, NR0B2, TGFB2, KTN1, HBEGF, CES1, SRGN, PTGR1, PPARGC1A, PDK4, ZIC2, TSC22D3, ABCB11, NCOA2, SMC1A, RGS2, CBR1, CYP1A1, TGFB1, BHLHE40, ARL5B, IL12A, SLC2A11, GSTA2, SLC2A1, EPHA3, CYP2C9, ADGRF4, BAAT, GPX3, UGT1A1, TNFAIP3, ALDH3A1, SRC, B3GNT5, FGD4, ABCC3, MAFG, GPR153, TGFA, SLC2A6, DNAJB1, SP1, CYP3A5, CYP7A1, CYP4A11, CES3, SULT2A1, CAP2, GSTA1, PTGS2, THBD, CYP8B1, IL12B, IFNG, PPARA, LOC471217, CES5A, CCL20, NAV3, EDN2, ANGPTL4, ACOX1, PDGFB, ABCB1, SLCO2B1, TXN, GSTA3, IP6K3, SEC14L1, SLC7A5, NFE2L2, HSPA1B, ABCG5, IRS2, SOD3, POU5F1, ABCB4, SLC2A10, IL11, DNAJC7, CYP1B1, NFKB2, MGST3, TXNRD3, GSR, NR1H4, SLC19A2, IL1B, FKBP5, NCOA6, CYP1A2, MGST2, MGAM, MAFF, LOC107966203, FTL, LRRC8A, SRXN1, EPB41L4B, CDC42EP3, BIRC3, SERTAD2, HGF, GSTA4, SLC10A1, GPX2, MT1IP, ABCC2, GPAM, SULT1A1, DNAJC15, JUN, SLC2A9, EGR1, S100P, ETNK2, GADD45B, SNAI2, CPEB4, SERPINA1, TXNRD1, PCK1, FTH1, STAT3, NQO1, JUNB, G6PD, ACKR3, AMIGO2, ADH7, MFGE8, SLC27A5, CYP2C19, TGFBR2, PRDX6, PRDX1, STOM, SCNN1A, MYOF, GGT1, HSP90AB1, NR1I3, ENC1, PPP1R14C, CES2, ALOX5AP, SQSTM1, GCLC, GCC1, CES4A, FGF13, PDE4B, ABCC5, SLC2A7, NR1H3, SLC2A13, PGD, SLC2A4, FASN, GCLM, AGER, ACAA1, CDKN1C, RXRA, BLVRB, UGT2B4, FGFBP1, SREBF1, SERPINB2, SLC2A2, BIRC2, PMP2, GSTA5, AKAP13, TNS4, NRG1, KAT2B, ME1, ABCC4, HMOX1, POLK, ALAS1, SLC2A8, CBR3, ESR1, SLC2A12, GSTP1, PTPA, EP300, TGFBR3, CYP3A7, ANKRD1, ABHD2, SPINK13, SERPINB9, EHHADH, SLC2A14, CUL1, DNER, PLK2, ABCG8, PRRG4, MGST1, SLC2A5, SLC2A3, FGF19, PDCD6, CDKN1B, AIP, AHR, JUND, IGFBP1, BAX, EGFR, TNF, PTGES3, IL2, HES1, ARNT, CDC37, SCP2, CPT1A, APOC3, FABP1, CCND1, PLTP, DBI, APOA2, CPT2, APOA1, ACADM, CDK4, MYC, SLC27A1, KLK15, APOA5, CDK1, SLCO1B1, NR1I2, SRPX2, NCOA3, FOXO1, CYP4F12, NRIP1, PSMC5, p23, VDR, GSTM5, GSTM1, GSTM2, GSTM3, GSTM4, SLC5A2, SLC5A1, SLC5A4, SLC5A10, SLC5A9, SLC5A6, SLC5A11, SLC5A12, SLC5A3, SLC5A7, SLC5A8, SLC5A5, SLC6A2, SLC6A1, SLC6A4, SLC6A11, SLC6A9, SLC6A6, SLC6A13, SLC6A14, SLC6A3, SLC6A7, SLC6A8, SLC6A5, SLC6A16, SLC6A15, SLC6A18, SLC6A20, SLC6A17, SLC6A19, SLC39A2, SLC39A1, SLC39A4, SLC39A10, SLC39A9, SLC39A6, SLC39A11, SLC39A12, SLC39A3, SLC39A7, SLC39A8, SLC39A5, SLC39A13, SLC39A14, SCD

Small molecules: Ligand

Linked pathways: Bile acid neosynthesis; Bile acid & xenobiotics transport; Transcription factors; Phase 2 metabolism; Drug and steroid metabolism; Cell proliferation and differentiation; Metabolism; Cell proliferation and apoptosis; Antioxidant proteins; bile acid conjugation; Inflammation; EGFR pathway; Hepatocyte proliferation; mitochondrial omega-oxidation; Cholesterol catabolism; peroxisomal beta-oxidation; lipoprotein metabolism; fatty acid transport; mitochondrial beta-oxidation; Bile acid detoxification; Growth and apoptosis; Signal transduction; Transport; Nuclear receptors; Multi-drug resistance; Phase 1 proteins; Phase 2 proteins; Growth factors and receptors
Diagram labels: TATA box; CAR target genes; PXR target genes; PPAR alpha target genes; AhR target genes; Other; LXR target genes; ER target genes; GR stimulatory target genes; GR inhibitory target genes; NRF2 target genes; VDR target genes
Notes on components:
- CYP7A1: is not affected in human
- SULT1A1: during fasting
- PTPA: plays a role in translocation of CAR
- Ligand: Omeprazole, TCDD, PCB
- [Hepatocyte proliferation]: in mice (possibly also in humans?)
Literature for components:
- IL17B: PMID 20619336
- NR3C1: PMID 12573484
- [Bile acid neosynthesis]: PMID 20399894
- CYP2B6: PMID 15581595
- CYP3A4: PMID 18288955
- [Bile acid & xenobiotics transport]: PMID 20399894
- NR0B2: PMID 15581595
- PPARGC1A: PMID 15581595
- UGT1A3: PMID 21420387
- TGFB1: PMID 12573486
- IL12A: PMID 16289099
- CYP2C9: PMID 18288955
- UGT1A1: PMID 21420387
- UGT1A9: PMID 21420387
- ABCC3: PMID 15581595
- CYP3A5: PMID 18288955
- CYP7A1: PMID 15581595
- CES3: PMID 15598615
- CAP2: PMID 15598615
- IL12B: PMID 16289099
- IFNG: PMID 16289099
- [Transcription factors]: PMID 19321346
- UGT2B7 (LOC471217): PMID 21420387
- SULT2A1: PMID 17595319
- ABCB1: PMID 12611900
- SLC7A5: PMID 20619336
- CYP2A6: PMID 12611900
- ABCG5: PMID 21908933
- NR1H4: PMID 20399894
- IL1B: PMID 12573486
- CYP7A1: PMID 19106115
- GPX2: PMID 15923610
- ABCC2: PMID 15581595
- UGT1A4: PMID 21420387
- SULT1A1: PMID 15004031
- NQO1: PMID 21189866
- JUNB: PMID 12573486
- CYP2C19: PMID 18288955
- MYOF: PMID 20619336
- [Antioxidant proteins]: PMID 19321346
- UGT1A7: PMID 21420387
- CYP3A4: PMID 15581595
- CYP4A11: PMID 15581595
- [bile acid conjugation]: PMID 20399894
- NR1H3: PMID 21908933
- FASN: PMID 15581595
- ACAA1: PMID 14999402
- RXRA: PMID 15610735, 11803135
- SREBF1: PMID 15581595
- UGT1A6: PMID 21420387
- SERPINB2: PMID 12573486
- POLK: PMID 12573486
- ALAS1: PMID 12611900
- GSTA2: PMID 12611900
- SULT2A1: PMID 14978251
- ESR1: PMID 21124311
- CYP2B6: PMID 18288955
- CYP3A7: PMID 18288955
- EHHADH: PMID 15581595
- CYP2A6: PMID 18288955
- ABCG8: PMID 21908933
- MGST1: PMID 17944540
- FGF19: PMID 15581595
- UGT1A1: PMID 11343253
- UGT1A6: PMID 21420387, 18288955, 17266942
- PDCD6: PMID 12573486
- CDKN1B: PMID 12573486
- CYP1B1: PMID 12573486, 18288955, 17266942, 15598615, 20619336
- UGT1A1: PMID 21420387, 18288955, 17266942
- ALDH3A1: PMID 20619336
- GSTA2: PMID 18288955, 17266942
- JUND: PMID 17952121
- NQO1: PMID 18288955, 17266942
- IGFBP1: PMID 15496506
- NFE2L2: PMID 17266942
- BAX: PMID 12573486
- JUN: PMID 15897893
- CYP1A2: PMID 12573486, 18288955, 17266942, 15598615, 20619336
- IL2: PMID 11120824
- HES1: PMID 21226706
- CYP1A1: PMID 12573486, 20619336, 17266942, 18288955, 15598615
- UGT1A9: PMID 21420387, 14999402
- NR1H3: PMID 14999402
- SCP2: PMID 14999402
- CPT1A: PMID 14999402
- APOC3: PMID 14999402
- FABP1: PMID 14999402
- CCND1: PMID 14999402
- PLTP: PMID 14999402
- DBI: PMID 14999402
- APOA2: PMID 14999402
- CPT2: PMID 14999402
- APOA1: PMID 14999402
- CYP4A11: PMID 14999402
- ACADM: PMID 14999402
- CDK4: PMID 14999402
- CYP7A1: PMID 14999402
- MYC: PMID 14999402
- SLC27A1: PMID 14999402
- KLK15: PMID 14999402
- APOA5: PMID 14999402
- CDK1: PMID 14999402
- CYP8B1: PMID 14999402
- SLCO1B1: PMID 19129222
- FOXO1: PMID 15340055
- CYP4F12: PMID 19129222
- UGT1A1: PMID 19129222
- ABCC4: PMID 19129222
- GSTA2: PMID 19129222
- ABCB1: PMID 19129222
- NR3C1: PMID 12573484, 15541765
- CYP2C9: PMID 15581595
- [Bile acid detoxification]: PMID 20399894
- [Inflammation]: PMID 15501915
- [Growth and apoptosis]: PMID 15501915
- [Signal transduction]: PMID 15501915
- [Metabolism]: PMID 15501915
- [Transport]: PMID 15501915
- [Phase 1 proteins]: PMID 19321346
- [Phase 2 proteins]: PMID 19321346
- [Transport]: PMID 19321346
- [Growth factors and receptors]: PMID 19321346
References:
- Pascussi JM et al. (2003) The expression of CYP2B6, CYP2C9 and CYP3A4 genes: a tangle of networks of nuclear and steroid receptors. Biochim Biophys Acta. PMID 12573484
- Willson TM et al. (2002) PXR, CAR and drug metabolism. Nat Rev Drug Discov. PMID 12120277
- Marchand A et al. (2005) 2,3,7,8-Tetrachlorodibenzo-p-dioxin induces insulin-like growth factor binding protein-1 gene expression and counteracts the negative effect of insulin. Mol Pharmacol. PMID 15496506
- Cai Y et al. (2002) The role of hepatocyte RXR alpha in xenobiotic-sensing nuclear receptor-mediated pathways. Eur J Pharm Sci. PMID 11803135
- Xu RX et al. (2004) A structural basis for constitutive activity in the human CAR/RXRalpha heterodimer. Mol Cell. PMID 15610735
- Pavek P et al. (2008) Xenobiotic-induced transcriptional regulation of xenobiotic metabolizing enzymes of the cytochrome P450 superfamily in human extrahepatic tissues. Curr Drug Metab. PMID 18288955
- Hayes JD et al. (2009) NRF2 and KEAP1 mutations: permanent activation of an adaptive response in cancer. Trends Biochem Sci. PMID 19321346
- Gadaleta RM et al. (2010) Bile acids and their nuclear receptor FXR: Relevance for hepatobiliary and gastrointestinal disease. Biochim Biophys Acta. PMID 20399894
- Mimura J et al. (2003) Functional role of AhR in the expression of toxic effects by TCDD. Biochim Biophys Acta. PMID 12573486
- Maglich JM et al. (2003) Identification of a novel human constitutive androstane receptor (CAR) agonist and its use in the identification of CAR target genes. J Biol Chem. PMID 12611900
- Jeon MS et al. (2000) The murine IL-2 promoter contains distal regulatory elements responsive to the Ah receptor, a member of the evolutionarily conserved bHLH-PAS transcription factor family. J Immunol. PMID 11120824
- Rochette-Egly C et al. (2009) Dynamic and combinatorial control of gene expression by nuclear retinoic acid receptors (RARs). Nucl Recept Signal. PMID 19471584
- Rowlands JC et al. (1997) Aryl hydrocarbon receptor-mediated signal transduction. Crit Rev Toxicol. PMID 9099515
- Hockley SL et al. (2007) AHR- and DNA-damage-mediated gene expression responses induced by benzo(a)pyrene in human cell lines. Chem Res Toxicol. PMID 17944540
- Vezina CM et al. (2004) Subchronic exposure to TCDD, PeCDF, PCB126, and PCB153: effect on hepatic gene expression. Environ Health Perspect. PMID 15598615
- Lindsey S et al. (2011) The aryl hydrocarbon receptor (AHR) transcription factor regulates megakaryocytic polyploidization. Br J Haematol. PMID 21226706
- Hariparsad N et al. (2009) Identification of pregnane-X receptor target genes and coactivator and corepressor binding to promoter elements in human hepatocytes. Nucleic Acids Res. PMID 19129222
- Handschin C et al. (2005) Regulatory network of lipid-sensing nuclear receptors: roles for CAR, PXR, LXR, and FXR. Arch Biochem Biophys. PMID 15581595
- Echchgadda I et al. (2004) Dehydroepiandrosterone sulfotransferase is a target for transcriptional induction by the vitamin D receptor. Mol Pharmacol. PMID 14978251
- Li AC et al. (2004) PPAR- and LXR-dependent pathways controlling lipid metabolism and the development of atherosclerosis. J Lipid Res. PMID 15489539
- Nilsson S et al. (2011) Estrogen receptors: therapies targeted to receptor subtypes. Clin Pharmacol Ther. PMID 21124311
- Echchgadda I et al. (2007) The xenobiotic-sensing nuclear receptors pregnane X receptor, constitutive androstane receptor, and orphan nuclear receptor hepatocyte nuclear factor 4alpha in the regulation of human steroid-/bile acid-sulfotransferase. Mol Endocrinol. PMID 17595319
- Mandard S et al. (2004) Peroxisome proliferator-activated receptor alpha target genes. Cell Mol Life Sci. PMID 14999402
- Maglich JM et al. (2004) The nuclear receptor CAR is a regulator of thyroid hormone metabolism during caloric restriction. J Biol Chem. PMID 15004031
- Tachibana K et al. (2005) Gene expression profiling of potential peroxisome proliferator-activated receptor (PPAR) target genes in human hepatoblastoma cell lines inducibly expressing different PPAR isoforms. Nucl Recept. PMID 16197558
- Bock KW (2011) From differential induction of UDP-glucuronosyltransferases in rat liver to characterization of responsible ligand-activated transcription factors, and their multilevel crosstalk in humans. Biochem Pharmacol. PMID 21420387
- Rodriguez-Sosa M et al. (2005) Over-production of IFN-gamma and IL-12 in AhR-null mice. FEBS Lett. PMID 16289099
- Drocourt L et al. (2002) Expression of CYP3A4, CYP2B6, and CYP2C9 is regulated by the vitamin D receptor pathway in primary human hepatocytes. J Biol Chem. PMID 11991950
- Weiss C et al. (2005) TCDD induces c-jun expression via a novel Ah (dioxin) receptor-mediated p38-MAPK-dependent pathway. Oncogene. PMID 15897893
- Kodama S et al. (2004) Nuclear receptors CAR and PXR cross talk with FOXO1 to regulate genes that encode drug-metabolizing and gluconeogenic enzymes. Mol Cell Biol. PMID 15340055
- Le Vee M et al. (2010) Involvement of aryl hydrocarbon receptor in basal and 2,3,7,8-tetrachlorodibenzo-p-dioxin-induced expression of target genes in primary human hepatocytes. Toxicol In Vitro. PMID 20619336
- Krogsdam AM et al. (2002) Nuclear receptor corepressor-dependent repression of peroxisome-proliferator-activated receptor delta-mediated transactivation. Biochem J. PMID 11903058
- Haarmann-Stemmann T et al. (2009) Growth factors, cytokines and their receptors as downstream targets of arylhydrocarbon receptor (AhR) signaling pathways. Biochem Pharmacol. PMID 18848820
- Gao H et al. (2008) Genome-wide identification of estrogen receptor alpha-binding sites in mouse liver. Mol Endocrinol. PMID 17901129
- Hashimoto K et al. (2011) Crosstalk of thyroid hormone receptor and liver X receptor in lipid metabolism and beyond [Review]. Endocr J. PMID 21908933
- Wang JC et al. (2004) Chromatin immunoprecipitation (ChIP) scanning identifies primary glucocorticoid receptor target genes. Proc Natl Acad Sci U S A. PMID 15501915
- Mueller M et al. (2010) Nrf2 target genes are induced under marginal selenium-deficiency. Genes Nutr. PMID 21189866
- Weiss C et al. (2008) TCDD deregulates contact inhibition in rat liver oval cells via Ah receptor, JunD and cyclin A. Oncogene. PMID 17952121
- Sugatani J et al. (2001) The phenobarbital response enhancer module in the human bilirubin UDP-glucuronosyltransferase UGT1A1 gene and regulation by the nuclear receptor CAR. Hepatology. PMID 11343253
- Smoak KA et al. (2004) Mechanisms of glucocorticoid receptor signaling during inflammation. Mech Ageing Dev. PMID 15541765
- Koehle C et al. (2007) Coordinate regulation of Phase I and II xenobiotic metabolisms by the Ah receptor and Nrf2. Biochem Pharmacol. PMID 17266942
- Han S et al. (2009) Mechanism of vitamin D receptor inhibition of cholesterol 7alpha-hydroxylase gene transcription in human hepatocytes. Drug Metab Dispos. PMID 19106115
- Timsit YE et al. (2007) CAR and PXR: the xenobiotic-sensing receptors. Steroids. PMID 17284330
- Banning A et al. (2005) The GI-GPx gene is a target for Nrf2. Mol Cell Biol. PMID 15923610